A KEGG organism pathway
Organism: Metamycoplasma equirhinis (Prokaryotes > Bacteria > Mycoplasmatota > Metamycoplasma)
Projected from a reference pathway through KEGG orthologs, so not all of it need apply to this organism.

Reactions:
* 10-Formyltetrahydrofolate => 5,10-Methenyltetrahydrofolate. 5,10-Methenyltetrahydrofolate + H2O <=> 10-Formyltetrahydrofolate + H+ (R01655, EC 3.5.4.9). Catalysed by methylenetetrahydrofolate dehydrogenase (NADP+) / methenyltetrahydrofolate cyclohydrolase: folD (JPM7_3190).
* 5,10-Methenyltetrahydrofolate => 5,10-Methylenetetrahydrofolate. 5,10-Methylenetetrahydrofolate + NADP+ <=> 5,10-Methenyltetrahydrofolate + NADPH (R01220, EC 1.5.1.5). Catalysed by methylenetetrahydrofolate dehydrogenase (NADP+) / methenyltetrahydrofolate cyclohydrolase: folD.
* Acetyl phosphate <=> Acetate. ATP + Acetate <=> ADP + Acetyl phosphate (R00315, EC 2.7.2.1). Catalysed by acetate kinase: ackA (JPM7_5260).

Name of this pathway: Carbon fixation pathways in prokaryotes - Metamycoplasma equirhinis
KEGG pathway meqr00720
Class: Metabolism > Energy metabolism
